Tricarboxylic acid cycle in Falseniella ignava CCUG 37419

Class: Carbohydrate metabolism. Proteins placed by automatic annotation (unreviewed entries).

Sub-pathway: (S)-malate from fumarate
Step 1 of 1: fumarate hydratase (EC 4.2.1.2). Genes: fumC (HMPREF9707_00841, K1M384)
  (S)-malate = fumarate + H2O [RHEA:12460]
